# External stimuli response > pathogen > effector-triggered immunity (ETI) network > regulatory protein (EIJ1)

Organism: Marchantia polymorpha
Source: MapMan bin assignment (MapMan store resource 538)

Genes assigned to this bin (1):
- mapoly0121s0030

Identifier: 26.9.2.8
Parent bin: External stimuli response > pathogen > effector-triggered immunity (ETI) network
